Pyridoxal 5'-phosphate salvage in Tolypocladium capitatum

Class: Cofactor metabolism. Proteins placed by automatic annotation (unreviewed entries).

Other members. Genes: TCAP_03646 (A0A2K3QFZ0)
